Organism: Pantoea alhagi. Proteins placed by automatic annotation (unreviewed entries).

Sub-pathway: D-fructose 6-phosphate from N-acetylneuraminate
Step 5 of 5: glucosamine-6-phosphate deaminase (EC 3.5.99.6). Genes: nagB (B1H58_01265, A0A1W6B0Z4)
  alpha-D-glucosamine 6-phosphate + H2O = beta-D-fructose 6-phosphate + NH4(+) [RHEA:12172]

Pathway: N-acetylneuraminate degradation (amino-sugar metabolism) in Pantoea alhagi.
